# Phenylalanine metabolism - Scyliorhinus canicula (smaller spotted catshark)
KEGG pathway scau00360
Organism: Scyliorhinus canicula (smaller spotted catshark) (Eukaryotes > Animals > other Vertebrates > Cartilaginous fishes)
Derived from the reference map by orthology, which does not show that the pathway is active here.
Class: Metabolism > Amino acid metabolism

Reactions:
* Phenylpyruvate <=> L-Phenylalanine. L-Phenylalanine + 2-Oxoglutarate <=> Phenylpyruvate + L-Glutamate (R00694, EC 2.6.1.1, 2.6.1.5). Catalysed by tyrosine aminotransferase: tat (119971039); aspartate aminotransferase, cytoplasmic: got1 (119979243); aspartate aminotransferase, mitochondrial: 119971516.
* Phenylpyruvate => 2-Hydroxyphenylacetate. Phenylpyruvate + Oxygen <=> 2-Hydroxyphenylacetate + CO2 (R01372, EC 1.13.11.27). Catalysed by 4-hydroxyphenylpyruvate dioxygenase: hpda (119974759).
* Phenylpyruvate <=> 2-Hydroxy-3-phenylpropenoate (R01378, EC 5.3.2.1). Catalysed by phenylpyruvate tautomerase: mif (119964179).
* L-Phenylalanine => Phenethylamine. L-Phenylalanine <=> Phenethylamine + CO2 (R00699, EC 4.1.1.28). Catalysed by aromatic-L-amino-acid/L-tryptophan decarboxylase: 119966288, 119966290.
* Phenethylamine <=> Phenylacetaldehyde. Phenethylamine + Oxygen + H2O <=> Phenylacetaldehyde + Ammonia + Hydrogen peroxide (R02613, EC 1.4.3.4). Catalysed by monoamine oxidase: 119958431.
* L-Phenylalanine => L-Tyrosine. Tetrahydrobiopterin + L-Phenylalanine + Oxygen <=> Dihydrobiopterin + L-Tyrosine + H2O (R01795, EC 1.14.16.1). Catalysed by phenylalanine-4-hydroxylase: pah (119955189).
